One subsystem of Gut microbiome atlas model msp_1600, a genome-scale metabolic model of unclassified Porphyromonas (metagenomic species pangenome msp_1600): 4 reactions.
The model file names no subsystems; reactions are grouped by the subsystem or pathway that their identifiers have in BiGG, VMH, KEGG or MetaCyc, so a group may be only a fragment of its pathway.

- NADPH + H+ + Cortisone → NADP + Cortisol in the cytosol. Cortisol:NADP+ 11-oxidoreductase (EC 1.1.1.146), no gene assigned.
- NADP + Corticosterone ⇌ NADPH + H+ + 11-Dehydrocorticosterone in the cytosol. Corticosterone:NADP+ 11-oxidoreductase (EC 1.1.1.146), no gene assigned.
- NADP + 4-Androsten-11beta-ol-3,17-dione ⇌ NADPH + H+ + Adrenosterone in the cytosol. 11beta-Hydroxyandrost-4-ene-3,17-dione:NADP+ 11-oxidoreductase (EC 1.1.1.146), no gene assigned.
- NADP + Tetrahydrocorticosterone ⇌ NADPH + H+ + 5beta-Pregnane-3alpha,21-diol-11,20-dione in the cytosol. Tetrahydrocorticosterone:NADP+ 11-oxidoreductase (EC 1.1.1.146), no gene assigned.

Subsystem: Steroid hormone biosynthesis